A KEGG organism pathway
Organism: Acinetobacter baumannii MDR-TJ (Prokaryotes > Bacteria > other Gammaproteobacteria > Acinetobacter)
The steps and any description are KEGG's general ones. This genome's genes are matched to them by orthology.

Reactions:
- 4-Methylcatechol => 3-Methyl-cis,cis-hexadienedioate. 4-Methylcatechol + Oxygen <=> 3-Methyl-cis,cis-hexadienedioate (R05299, EC 1.13.11.1). Catalysed by catechol 1,2-dioxygenase: ABTJ_01750.
- 3-Methyl-cis,cis-hexadienedioate => 4-Methylmuconolactone. 4-Methylmuconolactone <=> 3-Methyl-cis,cis-hexadienedioate (R05300, EC 5.5.1.1). Catalysed by muconate cycloisomerase: ABTJ_01752.
- 3-Methyl-cis,cis-hexadienedioate <=> 3-Methylmuconolactone (R09229, EC 5.5.1.1). Catalysed by muconate cycloisomerase: ABTJ_01752.

Name of this pathway: Toluene degradation - Acinetobacter baumannii MDR-TJ
KEGG pathway abr00623
Class: Metabolism > Xenobiotics biodegradation and metabolism
